AGORA2 Rhodococcus rhodochrous ATCC 21198: Transport, extracellular
Organism: Rhodococcus rhodochrous ATCC 21198
151 reactions and 119 genes.

reaction | equation | compartment | EC | gene rule | PMID
2-Hydroxyphenylacetate transport in via proton symport reversible | 2-Hydroxyphenylacetate [extracellular space] + H+ [extracellular space] <=> 2-Hydroxyphenylacetate [cytosol] + H+ [cytosol] | several | - | - | -
3-Hydroxyphenylacetate transport in via proton symport reversible | 3-Hydroxyphenylacetate [extracellular space] + H+ [extracellular space] <=> 3-Hydroxyphenylacetate [cytosol] + H+ [cytosol] | several | - | - | -
(3,4-dihydroxyphenyl)acetate transport in via proton symport reversible | (3,4-dihydroxyphenyl)acetate [extracellular space] + H+ [extracellular space] <=> (3,4-dihydroxyphenyl)acetate [cytosol] + H+ [cytosol] | several | - | - | -
L-Dopa transport in via proton symport | L-dopa [extracellular space] + H+ [extracellular space] => L-dopa [cytosol] + H+ [cytosol] | several | - | - | -
3-Methyl-2-oxopentanoate transport via proton symport reversible | 3-methyl-2-oxopentanoate [extracellular space] + H+ [extracellular space] <=> 3-methyl-2-oxopentanoate [cytosol] + H+ [cytosol] | several | - | - | -
4-aminobenzoic acid transport via proton symport | 4-Aminobenzoate [extracellular space] + H+ [extracellular space] => 4-Aminobenzoate [cytosol] + H+ [cytosol] | several | - | - | -
4-Hydroxybenzoate transport via proton symport | 4-hydroxybenzoate [extracellular space] + H+ [extracellular space] <=> 4-hydroxybenzoate [cytosol] + H+ [cytosol] | several | - | - | -
(4-hydroxyphenyl)acetaldehyde transport in via proton symport reversible | (4-hydroxyphenyl)acetaldehyde [extracellular space] + H+ [extracellular space] <=> (4-hydroxyphenyl)acetaldehyde [cytosol] + H+ [cytosol] | several | - | - | -
L-Dopa transport in via proton symport | 5-hydroxy-L-tryptophan [extracellular space] + H+ [extracellular space] => 5-hydroxy-L-tryptophan [cytosol] + H+ [cytosol] | several | - | - | -
Transport of 4-Aminobutyrate  via Proton Symport, Reversible | 4-Aminobutanoate [extracellular space] + H+ [extracellular space] <=> 4-Aminobutanoate [cytosol] + H+ [cytosol] | several | - | g.214743.CDS.1281 | -
Acetaldehyde Reversible Transport | Acetaldehyde [extracellular space] <=> Acetaldehyde [cytosol] | several | - | - | -
N-Acetyl-D-glucosamine transport via PEP:Pyr PTS | N-acetyl-D-glucosamine [extracellular space] + Phosphoenolpyruvate [cytosol] => N-acetyl-D-glucosamine 6-phosphate(2-) [cytosol] + Pyruvate [cytosol] | several | 2.7.1.69 | g.214743.CDS.1673 and unknown genes | -
Transport of Pyruvate Reversible via Proton Symport | H+ [extracellular space] + Pyruvate [extracellular space] <=> H+ [cytosol] + Pyruvate [cytosol] | several | - | - | -
acetate transporter | Acetate [extracellular space] <=> Acetate [cytosol] | several | - | - | -
Adenosylcobalamin transport via ABC system | Adenosylcobalamin [extracellular space] + ATP [cytosol] + H2O [cytosol] => Adenosylcobalamin [cytosol] + ADP [cytosol] + H+ [cytosol] + phosphate [cytosol] | several | - | unknown genes and g.214743.CDS.5211 | -
2-oxoglutarate reversible transport via symport | 2-Oxoglutarate [extracellular space] + H+ [extracellular space] <=> 2-Oxoglutarate [cytosol] + H+ [cytosol] | several | - | - | -
L-alanyl-L-aspartate transport via ABC system | L-alanyl-L-aspartate [extracellular space] + ATP [cytosol] + H2O [cytosol] => ADP [cytosol] + L-alanyl-L-aspartate [cytosol] + H+ [cytosol] + phosphate [cytosol] | several | - | g.214743.CDS.1274 or g.214743.CDS.1671 or (g.214743.CDS.2512 or g.214743.CDS.2820) or (g.214743.CDS.2922 or g.214743.CDS.907) | -
L-alanyl-L-glutamine transport via ABC system | L-alanyl-L-glutamine [extracellular space] + ATP [cytosol] + H2O [cytosol] => ADP [cytosol] + L-alanyl-L-glutamine [cytosol] + H+ [cytosol] + phosphate [cytosol] | several | - | g.214743.CDS.1274 or g.214743.CDS.1671 or (g.214743.CDS.2820 or g.214743.CDS.2512) or (g.214743.CDS.907 or g.214743.CDS.2922) | -
L-alanyl-L-glutamate transport via ABC system | L-alanyl-L-glutamate [extracellular space] + ATP [cytosol] + H2O [cytosol] => ADP [cytosol] + L-alanyl-L-glutamate [cytosol] + H+ [cytosol] + phosphate [cytosol] | several | - | g.214743.CDS.1274 or g.214743.CDS.1671 or (g.214743.CDS.2820 or g.214743.CDS.2512) or (g.214743.CDS.907 or g.214743.CDS.2922) | -
L-alanylglycine transport via ABC system | L-alanylglycine [extracellular space] + ATP [cytosol] + H2O [cytosol] => ADP [cytosol] + L-alanylglycine [cytosol] + H+ [cytosol] + phosphate [cytosol] | several | - | g.214743.CDS.1274 or g.214743.CDS.1671 or (g.214743.CDS.2512 or g.214743.CDS.2820) or (g.214743.CDS.2922 or g.214743.CDS.907) | -
L-alanyl-L-histidine transport via ABC system | L-alanyl-L-histidine [extracellular space] + ATP [cytosol] + H2O [cytosol] => ADP [cytosol] + L-alanyl-L-histidine [cytosol] + H+ [cytosol] + phosphate [cytosol] | several | - | g.214743.CDS.1274 or g.214743.CDS.1671 or (g.214743.CDS.2820 or g.214743.CDS.2512) or (g.214743.CDS.2922 or g.214743.CDS.907) | -
L-alanyl-L-leucine transport via ABC system | L-alanyl-L-leucine [extracellular space] + ATP [cytosol] + H2O [cytosol] => ADP [cytosol] + L-alanyl-L-leucine [cytosol] + H+ [cytosol] + phosphate [cytosol] | several | - | g.214743.CDS.1274 or g.214743.CDS.1671 or (g.214743.CDS.2820 or g.214743.CDS.2512) or (g.214743.CDS.2922 or g.214743.CDS.907) | -
L-alanyl-L-threonine transport via ABC system | L-alanyl-L-threonine [extracellular space] + ATP [cytosol] + H2O [cytosol] => ADP [cytosol] + L-alanyl-L-threonine [cytosol] + H+ [cytosol] + phosphate [cytosol] | several | - | g.214743.CDS.1274 or g.214743.CDS.1671 or (g.214743.CDS.2512 or g.214743.CDS.2820) or (g.214743.CDS.907 or g.214743.CDS.2922) | -
arbutin transport via PEP:Pyr PTS | Arbutin [extracellular space] + Phosphoenolpyruvate [cytosol] => Arbutin 6-phosphate [cytosol] + Pyruvate [cytosol] | several | - | unknown genes and g.214743.CDS.1673 | -
L-arabinose transport via ABC system | L-arabinose [extracellular space] + ATP [cytosol] + H2O [cytosol] => ADP [cytosol] + L-arabinose [cytosol] + H+ [cytosol] + phosphate [cytosol] | several | 3.6.3.17 | g.214743.CDS.1596 or g.214743.CDS.3406 or g.214743.CDS.3304 or g.214743.CDS.3089 | -
arsenite transport via diffusion | arsenite [extracellular space] <=> arsenite [cytosol] | several | - | g.214743.CDS.5317 | -
Arsenate transport via permease | arsenate [extracellular space] <=> arsenate [cytosol] | several | - | g.214743.CDS.5317 | -
Biotin transport via ABC system | ATP [cytosol] + Biotin [extracellular space] + H2O [cytosol] => ADP [cytosol] + Biotin [cytosol] + H+ [cytosol] + phosphate [cytosol] | several | - | g.214743.CDS.1351 | -
Benzamide transport via proton symport | Benzamide [extracellular space] + H+ [extracellular space] <=> Benzamide [cytosol] + H+ [cytosol] | several | - | - | -
beta-glucuronidase reaction product export Benzoate | benzoate [cytosol] => benzoate [extracellular space] | several | - | - | -
Calcium transport via proton antiport, irreversible | calcium(2+) [extracellular space] + H+ [cytosol] => calcium(2+) [cytosol] + H+ [extracellular space] | several | - | - | -
Cob(1)alamin transport via ABC system | ATP [cytosol] + Cob(I)alamin [extracellular space] + H2O [cytosol] => ADP [cytosol] + Cob(I)alamin [cytosol] + H+ [cytosol] + phosphate [cytosol] | several | 3.6.3.33 | g.214743.CDS.5211 and unknown genes | -
Cob(II)alamin transport via ABC system | ATP [cytosol] + Cob(II)alamin [extracellular space] + H2O [cytosol] => ADP [cytosol] + Cob(II)alamin [cytosol] + H+ [cytosol] + phosphate [cytosol] | several | - | unknown genes and g.214743.CDS.5211 | -
cadmium transport out via ABC system | ATP [cytosol] + Cadmium [cytosol] + H2O [cytosol] => ADP [cytosol] + Cadmium [extracellular space] + H+ [cytosol] + phosphate [cytosol] | several | 3.6.3.3, 3.6.3.46 | g.214743.CDS.4264 or g.214743.CDS.4155 or g.214743.CDS.5006 or g.214743.CDS.4808 or g.214743.CDS.5463 or g.214743.CDS.1728 or g.214743.CDS.4582 or g.214743.CDS.2912 | -
cadmium transport out via antiport, reversible | Cadmium [cytosol] + H+ [extracellular space] + potassium [extracellular space] <=> Cadmium [extracellular space] + H+ [cytosol] + potassium [cytosol] | several | - | g.214743.CDS.5316 or g.214743.CDS.5253 or g.214743.CDS.1581 | -
potassium transport via uniport reversible (facilitated diffusion) | potassium [extracellular space] <=> potassium [cytosol] | several | - | - | -
potassium proton antiporter irreversible | H+ [extracellular space] + potassium [cytosol] => H+ [cytosol] + potassium [extracellular space] | several | - | g.214743.CDS.3631 or (g.214743.CDS.1588 or g.214743.CDS.1679 or g.214743.CDS.3482) | -
H+/K+ Gastric/Non-Gastric P-ATPase And ABC ATPase | ATP [cytosol] + H2O [cytosol] + potassium [extracellular space] => ADP [cytosol] + H+ [extracellular space] + potassium [cytosol] + phosphate [cytosol] | several | 3.6.3.10, 3.6.3.12 | g.214743.CDS.5529 or g.214743.CDS.5105 or g.214743.CDS.5652 | -
Zinc transport out via antiport | H+ [extracellular space] + potassium [extracellular space] + Zinc [cytosol] <=> H+ [cytosol] + potassium [cytosol] + Zinc [extracellular space] | several | - | g.214743.CDS.5253 or g.214743.CDS.5316 or g.214743.CDS.1581 | -
zinc transport via ABC system | ATP [cytosol] + H2O [cytosol] + Zinc [extracellular space] => ADP [cytosol] + H+ [cytosol] + phosphate [cytosol] + Zinc [cytosol] | several | 3.6.3.5 | g.214743.CDS.1428 and g.214743.CDS.1482 and g.214743.CDS.1615 | -
L-cysteinylglycine transport via ABC system | ATP [cytosol] + L-cysteinylglycine [extracellular space] + H2O [cytosol] => ADP [cytosol] + L-cysteinylglycine [cytosol] + H+ [cytosol] + phosphate [cytosol] | several | - | g.214743.CDS.1274 or g.214743.CDS.1671 or (g.214743.CDS.2512 or g.214743.CDS.2820) or (g.214743.CDS.2922 or g.214743.CDS.907) | -
choline transport via proton symport, reversible | Choline [extracellular space] + H+ [extracellular space] <=> Choline [cytosol] + H+ [cytosol] | several | - | g.214743.CDS.1061 or g.214743.CDS.5575 | -
citrate transport in via proton symport | Citrate [extracellular space] + H+ [extracellular space] => Citrate [cytosol] + H+ [cytosol] | several | - | - | -
CO2 Transporter via Diffusion | CO2 [extracellular space] <=> CO2 [cytosol] | several | - | - | -
cobalt transport in/out via permease (no H+) | Co2+ [cytosol] <=> Co2+ [extracellular space] | several | - | g.214743.CDS.2398 or g.214743.CDS.3700 or g.214743.CDS.5703 | -
cytosine transport inout via proton symporter | cytosine [extracellular space] + H+ [extracellular space] <=> cytosine [cytosol] + H+ [cytosol] | several | - | unknown gene and g.214743.CDS.4658 | -
2,3-dihydroxicinnamic acid transport in via proton symport reversible | 2,3-dihydroxicinnamic acid [extracellular space] + H+ [extracellular space] <=> 2,3-dihydroxicinnamic acid [cytosol] + H+ [cytosol] | several | - | - | -
3-(2,3-Dihydroxyphenyl)propanoate transport in via proton symport reversible | 3-(2,3-Dihydroxyphenyl)propanoate [extracellular space] + H+ [extracellular space] <=> 3-(2,3-Dihydroxyphenyl)propanoate [cytosol] + H+ [cytosol] | several | - | - | -
Dopamine transport out via proton symport | Dopamine [cytosol] + H+ [cytosol] => Dopamine [extracellular space] + H+ [extracellular space] | several | - | - | -
Deoxyribose transport via ABC system | ATP [cytosol] + 2-deoxy-D-ribose [extracellular space] + H2O [cytosol] => ADP [cytosol] + 2-deoxy-D-ribose [cytosol] + H+ [cytosol] + phosphate [cytosol] | several | - | g.214743.CDS.848 and g.214743.CDS.66 and unknown gene and g.214743.CDS.779 | -
Ethanolamine transport in via proton symport | Ethanolamine [extracellular space] + H+ [extracellular space] => Ethanolamine [cytosol] + H+ [cytosol] | several | - | g.214743.CDS.3398 | -
ethanol reversible transport via proton symport | Ethanol [extracellular space] + H+ [extracellular space] <=> Ethanol [cytosol] + H+ [cytosol] | several | - | - | -
iron (III) transport via ABC system | ATP [cytosol] + Fe3+ [extracellular space] + H2O [cytosol] => ADP [cytosol] + Fe3+ [cytosol] + H+ [cytosol] + phosphate [cytosol] | several | 3.6.3.30 | - | -
iron III transport | Fe3+ [extracellular space] => Fe3+ [cytosol] | several | - | g.214743.CDS.3864 and g.214743.CDS.2971 | -
iron (III) dicitrate transport via ABC system | ATP [cytosol] + 2 Citrate [extracellular space] + Fe3+ [extracellular space] + H2O [cytosol] => ADP [cytosol] + 2 Citrate [cytosol] + Fe3+ [cytosol] + H+ [cytosol] + phosphate [cytosol] | several | - | g.214743.CDS.3811 or g.214743.CDS.533 | -
Folate Transport via Proton Symport | Folate [extracellular space] + H+ [extracellular space] <=> Folate [cytosol] + H+ [cytosol] | several | - | - | -
D-fructose transport via PEP:Pyr PTS | D-Fructose [extracellular space] + Phosphoenolpyruvate [cytosol] => D-Fructose 1-phosphate [cytosol] + Pyruvate [cytosol] | several | - | g.214743.CDS.1602 and g.214743.CDS.1673 and g.214743.CDS.1602 and unknown gene and g.214743.CDS.1602 | -
fumarate reversible transport via symport | Fumarate [extracellular space] + H+ [extracellular space] <=> Fumarate [cytosol] + H+ [cytosol] | several | - | - | -
Galactitol transport via PEP:Pyr PTS | galactitol [extracellular space] + Phosphoenolpyruvate [cytosol] => Galactitol 1-phosphate [cytosol] + Pyruvate [cytosol] | several | - | unknown genes and g.214743.CDS.1673 and unknown genes | -
D-glucosamine transport via PEP:Pyr PTS | D-Glucosamine [extracellular space] + Phosphoenolpyruvate [cytosol] => D-Glucosamine 6-phosphate [cytosol] + Pyruvate [cytosol] | several | - | g.214743.CDS.1673 and unknown gene | -
D-gluconate transport via proton symport, reversible | D-gluconate [extracellular space] + H+ [extracellular space] <=> D-gluconate [cytosol] + H+ [cytosol] | several | - | - | -
D-glucose transport via ABC system | ATP [cytosol] + D-glucose [extracellular space] + H2O [cytosol] => ADP [cytosol] + D-glucose [cytosol] + H+ [cytosol] + phosphate [cytosol] | several | 3.6.3.17 | g.214743.CDS.1596 | -
D-glucose transport via PEP:Pyr PTS | D-glucose [extracellular space] + Phosphoenolpyruvate [cytosol] => D-Glucose 6-phosphate [cytosol] + Pyruvate [cytosol] | several | - | unknown gene and g.214743.CDS.1673 and unknown genes | -
D-glucose transport in via proton symport | D-glucose [extracellular space] + H+ [extracellular space] => D-glucose [cytosol] + H+ [cytosol] | several | - | g.214743.CDS.1568 or g.214743.CDS.3825 | -
L-glutamine transport via ABC system | ATP [cytosol] + L-glutamine [extracellular space] + H2O [cytosol] => ADP [cytosol] + L-glutamine [cytosol] + H+ [cytosol] + phosphate [cytosol] | several | 3.6.3.21 | unknown genes and g.214743.CDS.6018 | -
Glycyl-L-asparagine transport via ABC system | ATP [cytosol] + Glycyl-L-asparagine [extracellular space] + H2O [cytosol] => ADP [cytosol] + Glycyl-L-asparagine [cytosol] + H+ [cytosol] + phosphate [cytosol] | several | - | g.214743.CDS.1274 or g.214743.CDS.1671 or (g.214743.CDS.2512 or g.214743.CDS.2820) or (g.214743.CDS.2922 or g.214743.CDS.907) | -
Glycyl-L-aspartate transport via ABC system | ATP [cytosol] + Glycyl-L-aspartate [extracellular space] + H2O [cytosol] => ADP [cytosol] + Glycyl-L-aspartate [cytosol] + H+ [cytosol] + phosphate [cytosol] | several | - | g.214743.CDS.1274 or g.214743.CDS.1671 or (g.214743.CDS.2820 or g.214743.CDS.2512) or (g.214743.CDS.2922 or g.214743.CDS.907) | -
Glycine betaine transport via ABC system | ATP [cytosol] + glycine betaine [extracellular space] + H2O [cytosol] => ADP [cytosol] + glycine betaine [cytosol] + H+ [cytosol] + phosphate [cytosol] | several | - | g.214743.CDS.4772 | -
sn-Glycerol 3-phosphate transport via ABC system | ATP [cytosol] + Glycerol 3-phosphate [extracellular space] + H2O [cytosol] => ADP [cytosol] + Glycerol 3-phosphate [cytosol] + H+ [cytosol] + phosphate [cytosol] | several | 3.6.3.20 | (g.214743.CDS.5131 or g.214743.CDS.2254) or g.214743.CDS.5817 or g.214743.CDS.5934 or g.214743.CDS.5561 | -
Gly-Cys ABC transporter | ATP [cytosol] + Gly-Cys [extracellular space] + H2O [cytosol] => ADP [cytosol] + Gly-Cys [cytosol] + H+ [cytosol] + phosphate [cytosol] | several | - | g.214743.CDS.1274 or g.214743.CDS.1671 or (g.214743.CDS.2820 or g.214743.CDS.2512) or (g.214743.CDS.907 or g.214743.CDS.2922) | -
Glycerol Transport via Channel | Glycerol [cytosol] <=> Glycerol [extracellular space] | several | - | - | -
Glycyl-L-glutamine transport via ABC system | ATP [cytosol] + Glycyl-L-glutamine [extracellular space] + H2O [cytosol] => ADP [cytosol] + Glycyl-L-glutamine [cytosol] + H+ [cytosol] + phosphate [cytosol] | several | - | g.214743.CDS.1274 or g.214743.CDS.1671 or (g.214743.CDS.2820 or g.214743.CDS.2512) or (g.214743.CDS.907 or g.214743.CDS.2922) | -
Glycyl-L-glutamate transport via ABC system | ATP [cytosol] + Glycyl-L-glutamate [extracellular space] + H2O [cytosol] => ADP [cytosol] + Glycyl-L-glutamate [cytosol] + H+ [cytosol] + phosphate [cytosol] | several | - | g.214743.CDS.1274 or g.214743.CDS.1671 or (g.214743.CDS.2820 or g.214743.CDS.2512) or (g.214743.CDS.2922 or g.214743.CDS.907) | -
Transport of Glycylleucine by the Apical Pept1 Amino Acid Transporters | Glycylleucine [extracellular space] + H+ [extracellular space] => Glycylleucine [cytosol] + H+ [cytosol] | several | - | g.214743.CDS.1274 or g.214743.CDS.1671 or (g.214743.CDS.2820 or g.214743.CDS.2512) or (g.214743.CDS.907 or g.214743.CDS.2922) | -
Glycyl-L-methionine transport via ABC system | ATP [cytosol] + Glycyl-L-methionine [extracellular space] + H2O [cytosol] => ADP [cytosol] + Glycyl-L-methionine [cytosol] + H+ [cytosol] + phosphate [cytosol] | several | - | g.214743.CDS.1274 or g.214743.CDS.1671 or (g.214743.CDS.2512 or g.214743.CDS.2820) or (g.214743.CDS.907 or g.214743.CDS.2922) | -
Glycyl-L-phenylalanine transport via ABC system | ATP [cytosol] + Glycylphenylalanine [extracellular space] + H2O [cytosol] => ADP [cytosol] + Glycylphenylalanine [cytosol] + H+ [cytosol] + phosphate [cytosol] | several | - | g.214743.CDS.1274 or g.214743.CDS.1671 or (g.214743.CDS.2512 or g.214743.CDS.2820) or (g.214743.CDS.2922 or g.214743.CDS.907) | -
Glycyl-L-proline transport via ABC system | ATP [cytosol] + Glycylproline [extracellular space] + H2O [cytosol] => ADP [cytosol] + Glycylproline [cytosol] + H+ [cytosol] + phosphate [cytosol] | several | - | g.214743.CDS.1274 or g.214743.CDS.1671 or (g.214743.CDS.2512 or g.214743.CDS.2820) or (g.214743.CDS.2922 or g.214743.CDS.907) | -
Glycyl-L-tyrosine transport via ABC system | ATP [cytosol] + Glycyl-L-tyrosine [extracellular space] + H2O [cytosol] => ADP [cytosol] + Glycyl-L-tyrosine [cytosol] + H+ [cytosol] + phosphate [cytosol] | several | - | g.214743.CDS.1274 or g.214743.CDS.1671 or (g.214743.CDS.2820 or g.214743.CDS.2512) or (g.214743.CDS.2922 or g.214743.CDS.907) | -
guanine transport in via proton symport | Guanine [extracellular space] + H+ [extracellular space] => Guanine [cytosol] + H+ [cytosol] | several | - | - | -
H2O Transport via Diffusion | H2O [extracellular space] <=> H2O [cytosol] | several | - | - | -
Heme transport via ABC system | ATP [cytosol] + H2O [cytosol] + Protoheme [extracellular space] => ADP [cytosol] + H+ [cytosol] + Protoheme [cytosol] + phosphate [cytosol] | several | 3.6.3.41 | - | -
Mercury (Hg+2) ABC transporter | ATP [cytosol] + H2O [cytosol] + Hg2+ [cytosol] => ADP [cytosol] + H+ [cytosol] + Hg2+ [extracellular space] + phosphate [cytosol] | several | - | g.214743.CDS.4808 or g.214743.CDS.5006 or g.214743.CDS.4264 or g.214743.CDS.4155 or g.214743.CDS.2912 or g.214743.CDS.1728 or g.214743.CDS.4582 or g.214743.CDS.5463 | -
Hypoxanthine Transport | Hypoxanthine [extracellular space] <=> Hypoxanthine [cytosol] | several | - | g.214743.CDS.1551 | -
L-isoleucine transport via ABC system | ATP [cytosol] + H2O [cytosol] + L-isoleucine [extracellular space] => ADP [cytosol] + H+ [cytosol] + L-isoleucine [cytosol] + phosphate [cytosol] | several | - | (g.214743.CDS.2198 or g.214743.CDS.5435 or g.214743.CDS.5169 or g.214743.CDS.1225) or g.214743.CDS.1092 or (g.214743.CDS.1972 or g.214743.CDS.1849 or g.214743.CDS.5541 or g.214743.CDS.5726) or (g.214743.CDS.5937 or g.214743.CDS.2550 or g.214743.CDS.1769 or g.214743.CDS.5604) or (g.214743.CDS.5601 or g.214743.CDS.5726 or g.214743.CDS.2269 or g.214743.CDS.1541) | -
Inulin import through ABC transport system | ATP [cytosol] + H2O [cytosol] + Chicory inulin [extracellular space] => ADP [cytosol] + H+ [cytosol] + Chicory inulin [cytosol] + phosphate [cytosol] | several | - | - | -
L-leucine transport via ABC system | ATP [cytosol] + H2O [cytosol] + L-leucine [extracellular space] => ADP [cytosol] + H+ [cytosol] + L-leucine [cytosol] + phosphate [cytosol] | several | - | (g.214743.CDS.2198 or g.214743.CDS.5169 or g.214743.CDS.1225 or g.214743.CDS.5435) or g.214743.CDS.1092 or (g.214743.CDS.1972 or g.214743.CDS.1849 or g.214743.CDS.5726 or g.214743.CDS.5541) or (g.214743.CDS.1769 or g.214743.CDS.2550 or g.214743.CDS.5937 or g.214743.CDS.5604) or (g.214743.CDS.1541 or g.214743.CDS.2269 or g.214743.CDS.5601 or g.214743.CDS.5726) | -
L-lysine transport out via proton antiport reversible | H+ [extracellular space] + L-lysine [cytosol] <=> H+ [cytosol] + L-lysine [extracellular space] | several | - | g.214743.CDS.4054 or g.214743.CDS.2378 | -
L-Lactate Reversible Transport via Proton Symport | H+ [extracellular space] + L-lactate [extracellular space] <=> H+ [cytosol] + L-lactate [cytosol] | several | - | g.214743.CDS.2172 or g.214743.CDS.5185 | -
maltohexaose transport via ABC system | ATP [cytosol] + H2O [cytosol] + Maltohexaose [extracellular space] => ADP [cytosol] + H+ [cytosol] + Maltohexaose [cytosol] + phosphate [cytosol] | several | - | g.214743.CDS.4311 or g.214743.CDS.4289 or g.214743.CDS.1596 or (g.214743.CDS.4044 or g.214743.CDS.2616) | -
Maltotriose transport via ABC system | ATP [cytosol] + H2O [cytosol] + maltotriose [extracellular space] => ADP [cytosol] + H+ [cytosol] + maltotriose [cytosol] + phosphate [cytosol] | several | 3.6.3 | (g.214743.CDS.4044 or g.214743.CDS.2616) and g.214743.CDS.1596 and g.214743.CDS.4311 and g.214743.CDS.4289 | -
maltose transport via ABC system | ATP [cytosol] + H2O [cytosol] + Maltose [extracellular space] => ADP [cytosol] + H+ [cytosol] + Maltose [cytosol] + phosphate [cytosol] | several | 3.6.3.19 | g.214743.CDS.1596 or g.214743.CDS.1596 or (g.214743.CDS.4311 and g.214743.CDS.4289 and (g.214743.CDS.4044 or g.214743.CDS.2616)) | -
maltose transport via PEP:Pyr PTS | Maltose [extracellular space] + Phosphoenolpyruvate [cytosol] => Maltose 6-phosphate [cytosol] + Pyruvate [cytosol] | several | - | unknown genes and g.214743.CDS.1673 and unknown gene | -
L-malate reversible transport via proton symport | H+ [extracellular space] + L-malate [extracellular space] <=> H+ [cytosol] + L-malate [cytosol] | several | - | - | -
mannose transport via ABC transporter | ATP [cytosol] + H2O [cytosol] + D-Mannose [extracellular space] => ADP [cytosol] + H+ [cytosol] + D-Mannose [cytosol] + phosphate [cytosol] | several | - | - | -
D-mannose transport in via proton symport reversible | H+ [extracellular space] + D-Mannose [extracellular space] <=> H+ [cytosol] + D-Mannose [cytosol] | several | - | g.214743.CDS.3825 or g.214743.CDS.1568 | -
D-mannose transport via PEP:Pyr PTS | D-Mannose [extracellular space] + Phosphoenolpyruvate [cytosol] => D-Mannose 6-phosphate [cytosol] + Pyruvate [cytosol] | several | - | unknown genes and g.214743.CDS.1673 and unknown gene | -
L-methionyl-L-alanine transport via ABC system | ATP [cytosol] + H2O [cytosol] + L-methionyl-L-alanine [extracellular space] => ADP [cytosol] + H+ [cytosol] + L-methionyl-L-alanine [cytosol] + phosphate [cytosol] | several | - | g.214743.CDS.1274 or g.214743.CDS.1671 or (g.214743.CDS.2820 or g.214743.CDS.2512) or (g.214743.CDS.907 or g.214743.CDS.2922) | -
D-methionine transport via ABC system | ATP [cytosol] + H2O [cytosol] + D-Methionine [extracellular space] => ADP [cytosol] + H+ [cytosol] + D-Methionine [cytosol] + phosphate [cytosol] | several | - | unknown gene and g.214743.CDS.462 and g.214743.CDS.565 | -
L-methionine S-oxide transport via ABC system | ATP [cytosol] + H2O [cytosol] + L-Methionine Sulfoxide [extracellular space] => ADP [cytosol] + H+ [cytosol] + L-Methionine Sulfoxide [cytosol] + phosphate [cytosol] | several | - | unknown gene and g.214743.CDS.565 and g.214743.CDS.462 | -
L-methionine R-oxide transport via ABC system | ATP [cytosol] + H2O [cytosol] + L-methionine-R-sulfoxide [extracellular space] => ADP [cytosol] + H+ [cytosol] + L-methionine-R-sulfoxide [cytosol] + phosphate [cytosol] | several | - | g.214743.CDS.565 and g.214743.CDS.462 and unknown gene | -
L-methionine transport via ABC system | ATP [cytosol] + H2O [cytosol] + L-methionine [extracellular space] => ADP [cytosol] + H+ [cytosol] + L-methionine [cytosol] + phosphate [cytosol] | several | - | unknown gene and g.214743.CDS.462 and g.214743.CDS.565 | -
mannitol transport via PEP:Pyr PTS | D-Mannitol [extracellular space] + Phosphoenolpyruvate [cytosol] => D-Mannitol 1-phosphate [cytosol] + Pyruvate [cytosol] | several | - | unknown gene and g.214743.CDS.1673 and unknown genes | -
manganese transport via ABC system | ATP [cytosol] + H2O [cytosol] + Mn2+ [extracellular space] => ADP [cytosol] + H+ [cytosol] + Mn2+ [cytosol] + phosphate [cytosol] | several | 3.6.3.35 | g.214743.CDS.970 and unknown gene and g.214743.CDS.1323 and g.214743.CDS.1131 | -
manganese transport in via proton symport | H+ [extracellular space] + Mn2+ [extracellular space] => H+ [cytosol] + Mn2+ [cytosol] | several | - | g.214743.CDS.1112 or g.214743.CDS.1104 or g.214743.CDS.188 | -
Nicotinic acid transport by proton symport reversible | H+ [cytosol] + Nicotinate [cytosol] <=> H+ [extracellular space] + Nicotinate [extracellular space] | several | - | - | -
Sodium Proton Antiporter (H:Na Is 1:1) | H+ [extracellular space] + Sodium [cytosol] <=> H+ [cytosol] + Sodium [extracellular space] | several | - | (g.214743.CDS.328 or g.214743.CDS.3319) or (g.214743.CDS.1860 or g.214743.CDS.3819) or ((g.214743.CDS.3819 or g.214743.CDS.1860) and unknown gene) | -
Transport of Ammonium ion | Ammonium [extracellular space] <=> Ammonium [cytosol] | several | 3.2.1.18 | - | -
nitrite transport in via proton symport, reversible | H+ [extracellular space] + Nitrite [extracellular space] <=> H+ [cytosol] + Nitrite [cytosol] | several | - | g.214743.CDS.1275 or g.214743.CDS.483 | -
nitrate transport in via proton symport | H+ [extracellular space] + Nitrate [extracellular space] => H+ [cytosol] + Nitrate [cytosol] | several | - | g.214743.CDS.483 or g.214743.CDS.1275 | -
O2 Transport (Diffusion) | O2 [extracellular space] <=> O2 [cytosol] | several | - | - | -
Octadecanoate transport via proton symport | H+ [extracellular space] + octadecanoate (n-C18:0) [extracellular space] => H+ [cytosol] + octadecanoate (n-C18:0) [cytosol] | several | - | - | -
Oxalate secretion by diffusion | oxalate(2-) [cytosol] => oxalate(2-) [extracellular space] | several | - | - | -
phenylacetate transport in via proton symporter | H+ [extracellular space] + phenylacetate [extracellular space] <=> H+ [cytosol] + phenylacetate [cytosol] | several | - | - | -
Lead (Pb+2) ABC transporter | ATP [cytosol] + H2O [cytosol] + Lead [cytosol] => ADP [cytosol] + H+ [cytosol] + Lead [extracellular space] + phosphate [cytosol] | several | - | g.214743.CDS.5006 or g.214743.CDS.4808 or g.214743.CDS.4155 or g.214743.CDS.4264 or g.214743.CDS.2912 or g.214743.CDS.4582 or g.214743.CDS.1728 or g.214743.CDS.5463 | -
L-phenylalanine reversible transport via proton symport | H+ [extracellular space] + L-phenylalanine [extracellular space] <=> H+ [cytosol] + L-phenylalanine [cytosol] | several | - | (g.214743.CDS.4211 or g.214743.CDS.2040) and unknown gene | -
phosphate transport via ABC system | ATP [cytosol] + H2O [cytosol] + phosphate [extracellular space] => ADP [cytosol] + H+ [cytosol] + 2 phosphate [cytosol] | several | 3.6.3.27 | g.214743.CDS.385 and g.214743.CDS.672 and g.214743.CDS.547 and g.214743.CDS.317 | -
Transport of Orthophosphate | H+ [extracellular space] + phosphate [extracellular space] <=> H+ [cytosol] + phosphate [cytosol] | several | 3.2.1.18 | g.214743.CDS.5816 | -
Diphosphate exporter | Diphosphate [cytosol] => Diphosphate [extracellular space] | several | - | g.214743.CDS.5816 | -
Transport of Proline via Pat4 | L-proline [extracellular space] <=> L-proline [cytosol] | several | - | g.214743.CDS.582 | -
L-proline transport via ABC system | ATP [cytosol] + H2O [cytosol] + L-proline [extracellular space] => ADP [cytosol] + H+ [cytosol] + phosphate [cytosol] + L-proline [cytosol] | several | - | g.214743.CDS.4772 | -
L proline transport in via proton symport | H+ [extracellular space] + L-proline [extracellular space] => H+ [cytosol] + L-proline [cytosol] | several | - | g.214743.CDS.582 | -
Pyridoxamine transport via ECF transporter | ATP [cytosol] + H2O [cytosol] + Pyridoxamine [extracellular space] => ADP [cytosol] + H+ [cytosol] + phosphate [cytosol] + Pyridoxamine [cytosol] | several | - | - | -
Pyridoxine transport via ECF transporter | ATP [cytosol] + H2O [cytosol] + Pyridoxine [extracellular space] => ADP [cytosol] + H+ [cytosol] + phosphate [cytosol] + Pyridoxine [cytosol] | several | - | - | -
Pyridoxal transport via ECF transporter | ATP [cytosol] + H2O [cytosol] + Pyridoxal [extracellular space] => ADP [cytosol] + H+ [cytosol] + phosphate [cytosol] + Pyridoxal [cytosol] | several | - | - | -
salicin transport via PEP:Pyr PTS | Phosphoenolpyruvate [cytosol] + Salicin [extracellular space] => Pyruvate [cytosol] + Salicin 6-phosphate [cytosol] | several | - | unknown genes and g.214743.CDS.1673 | -
D sorbitol transport via PEPPyr PTS | Phosphoenolpyruvate [cytosol] + D-glucitol [extracellular space] => Pyruvate [cytosol] + D-Sorbitol 6-phosphate [cytosol] | several | - | unknown genes and g.214743.CDS.1673 | -
Siroheme transport via ABC system | ATP [cytosol] + H2O [cytosol] + Siroheme [extracellular space] => ADP [cytosol] + H+ [cytosol] + phosphate [cytosol] + Siroheme [cytosol] | several | - | - | -
sulfate transport in via proton symport | H+ [extracellular space] + sulfate [extracellular space] <=> H+ [cytosol] + sulfate [cytosol] | several | - | g.214743.CDS.4351 or g.214743.CDS.2162 or g.214743.CDS.33 | -
spermidine transport via ABC system | ATP [cytosol] + H2O [cytosol] + Spermidine [extracellular space] => ADP [cytosol] + H+ [cytosol] + phosphate [cytosol] + Spermidine [cytosol] | several | 3.6.3.31 | - | -
Dopamine transport out via proton symport | H+ [cytosol] + Serotonin [cytosol] => H+ [extracellular space] + Serotonin [extracellular space] | several | - | - | -
succinate transport via proton symport | H+ [extracellular space] + Succinate [extracellular space] <=> H+ [cytosol] + Succinate [cytosol] | several | - | - | -
sucrose transport via PEP:Pyr PTS | Phosphoenolpyruvate [cytosol] + Sucrose [extracellular space] => Pyruvate [cytosol] + Sucrose 6-phosphate [cytosol] | several | 2.7.1.69 | g.214743.CDS.1673 and unknown genes | -
sulfate transport via ABC system | ATP [cytosol] + H2O [cytosol] + sulfate [extracellular space] => ADP [cytosol] + H+ [cytosol] + phosphate [cytosol] + sulfate [cytosol] | several | 3.6.3.25 | g.214743.CDS.2214 or (g.214743.CDS.643 and g.214743.CDS.187 and (g.214743.CDS.4706 or g.214743.CDS.578) and g.214743.CDS.867) | -
taurine transport via ABC system | ATP [cytosol] + H2O [cytosol] + Taurine [extracellular space] => ADP [cytosol] + H+ [cytosol] + phosphate [cytosol] + Taurine [cytosol] | several | 3.6.3.36 | g.214743.CDS.3932 or g.214743.CDS.3249 | -
thiamine transport via ABC system | ATP [cytosol] + H2O [cytosol] + Thiamin [extracellular space] => ADP [cytosol] + H+ [cytosol] + phosphate [cytosol] + Thiamin [cytosol] | several | - | - | -
trehalose transport via PEP:Pyr PTS | Phosphoenolpyruvate [cytosol] + Trehalose [extracellular space] => Pyruvate [cytosol] + alpha,alpha-Trehalose 6-phosphate [cytosol] | several | 2.7.1.69 | unknown genes and g.214743.CDS.1673 and unknown gene | -
L-tryptophan reversible transport via proton symport | H+ [extracellular space] + L-tryptophan [extracellular space] <=> H+ [cytosol] + L-tryptophan [cytosol] | several | - | g.214743.CDS.4211 or g.214743.CDS.2040 | -
Tryptamine transport out via proton symport | H+ [cytosol] + Tryptamine [cytosol] => H+ [extracellular space] + Tryptamine [extracellular space] | several | - | - | -
thiosulfate transport via ABC system | ATP [cytosol] + H2O [cytosol] + thiosulfate(2-) [extracellular space] => ADP [cytosol] + H+ [cytosol] + phosphate [cytosol] + thiosulfate(2-) [cytosol] | several | 3.6.3.25 | (g.214743.CDS.4706 or g.214743.CDS.578) or g.214743.CDS.867 | -
L-tyrosine reversible transport via proton symport | H+ [extracellular space] + L-tyrosine [extracellular space] <=> H+ [cytosol] + L-tyrosine [cytosol] | several | - | g.214743.CDS.2040 or g.214743.CDS.4211 | -
Urea Transport via Facilitate Diffusion | Urea [extracellular space] <=> Urea [cytosol] | several | - | g.214743.CDS.5581 | -
L-valine transport via ABC system | ATP [cytosol] + H2O [cytosol] + L-valine [extracellular space] => ADP [cytosol] + H+ [cytosol] + phosphate [cytosol] + L-valine [cytosol] | several | - | (g.214743.CDS.2198 or g.214743.CDS.1225 or g.214743.CDS.5169 or g.214743.CDS.5435) or g.214743.CDS.1092 or (g.214743.CDS.1849 or g.214743.CDS.5726 or g.214743.CDS.5541 or g.214743.CDS.1972) or (g.214743.CDS.1769 or g.214743.CDS.2550 or g.214743.CDS.5937 or g.214743.CDS.5604) or (g.214743.CDS.5726 or g.214743.CDS.5601 or g.214743.CDS.2269 or g.214743.CDS.1541) | -
Major Facilitator(MFS) TCDB:2.A.1.14.6 | Chloride [extracellular space] <=> Chloride [cytosol] | several | - | - | -
Copper transport via ABC system | ATP [cytosol] + Cu2+ [extracellular space] + H2O [cytosol] => ADP [cytosol] + Cu2+ [cytosol] + H+ [cytosol] + phosphate [cytosol] | several | 3.6.3.4 | g.214743.CDS.4155 or g.214743.CDS.4264 or g.214743.CDS.5006 or g.214743.CDS.4808 or g.214743.CDS.5463 or g.214743.CDS.4582 or g.214743.CDS.1728 or g.214743.CDS.2912 | -
Copper export via ATPase | ATP [cytosol] + Cu2+ [cytosol] + H2O [cytosol] => ADP [cytosol] + Cu2+ [extracellular space] + H+ [cytosol] + phosphate [cytosol] | several | 3.6.3, 3.6.3.4 | g.214743.CDS.1728 or g.214743.CDS.4582 or g.214743.CDS.5463 or g.214743.CDS.2912 or g.214743.CDS.4264 or g.214743.CDS.4155 or g.214743.CDS.4808 or g.214743.CDS.5006 | -
magnesium transport via ABC system | ATP [cytosol] + H2O [cytosol] + magnesium [extracellular space] => ADP [cytosol] + H+ [cytosol] + magnesium [cytosol] + phosphate [cytosol] | several | 3.6.3.2 | - | -
magnesium transport in/out via permease (no H+) | magnesium [cytosol] <=> magnesium [extracellular space] | several | - | g.214743.CDS.2398 or g.214743.CDS.3700 or g.214743.CDS.5703 | -
propionate transport in via proton symport irreversible | H+ [extracellular space] + Propionate [extracellular space] => H+ [cytosol] + Propionate [cytosol] | several | - | - | -
Propionate transport via proton symport reversible | H+ [cytosol] + Propionate [cytosol] <=> H+ [extracellular space] + Propionate [extracellular space] | several | - | - | -
D-ribose transport out via ABC system | ATP [cytosol] + H2O [cytosol] + D-ribose [cytosol] => ADP [cytosol] + H+ [cytosol] + phosphate [cytosol] + D-ribose [extracellular space] | several | - | unknown gene and g.214743.CDS.66 and g.214743.CDS.779 and g.214743.CDS.848 | -
D-ribose transport via ABC system | ATP [cytosol] + H2O [cytosol] + D-ribose [extracellular space] => ADP [cytosol] + H+ [cytosol] + phosphate [cytosol] + D-ribose [cytosol] | several | 3.6.3.17 | g.214743.CDS.848 and g.214743.CDS.66 and unknown gene and g.214743.CDS.779 | -

Genes: g.214743.CDS.1281, g.214743.CDS.1673, g.214743.CDS.5211, g.214743.CDS.1274, g.214743.CDS.1671, g.214743.CDS.2512, g.214743.CDS.2820, g.214743.CDS.2922, g.214743.CDS.907, g.214743.CDS.1596, g.214743.CDS.3406, g.214743.CDS.3304, g.214743.CDS.3089, g.214743.CDS.5317, g.214743.CDS.1351, g.214743.CDS.4264, g.214743.CDS.4155, g.214743.CDS.5006, g.214743.CDS.4808, g.214743.CDS.5463, g.214743.CDS.1728, g.214743.CDS.4582, g.214743.CDS.2912, g.214743.CDS.5316, g.214743.CDS.5253, g.214743.CDS.1581, g.214743.CDS.1061, g.214743.CDS.5575, g.214743.CDS.2398, g.214743.CDS.3700, g.214743.CDS.5703, g.214743.CDS.4658, g.214743.CDS.848, g.214743.CDS.66, g.214743.CDS.779, g.214743.CDS.3398, g.214743.CDS.3864, g.214743.CDS.2971, g.214743.CDS.3811, g.214743.CDS.533, g.214743.CDS.1602, g.214743.CDS.1568, g.214743.CDS.3825, g.214743.CDS.6018, g.214743.CDS.4772, g.214743.CDS.5131, g.214743.CDS.2254, g.214743.CDS.5817, g.214743.CDS.5934, g.214743.CDS.5561, g.214743.CDS.5529, g.214743.CDS.5105, g.214743.CDS.5652, g.214743.CDS.1551, g.214743.CDS.2198, g.214743.CDS.5435, g.214743.CDS.5169, g.214743.CDS.1225, g.214743.CDS.1092, g.214743.CDS.1972, g.214743.CDS.1849, g.214743.CDS.5541, g.214743.CDS.5726, g.214743.CDS.5937, g.214743.CDS.2550, g.214743.CDS.1769, g.214743.CDS.5604, g.214743.CDS.5601, g.214743.CDS.2269, g.214743.CDS.1541, g.214743.CDS.3631, g.214743.CDS.1588, g.214743.CDS.1679, g.214743.CDS.3482, g.214743.CDS.4054, g.214743.CDS.2378, g.214743.CDS.2172, g.214743.CDS.5185, g.214743.CDS.4311, g.214743.CDS.4289, g.214743.CDS.4044, g.214743.CDS.2616, g.214743.CDS.462, g.214743.CDS.565, g.214743.CDS.970, g.214743.CDS.1323, g.214743.CDS.1131, g.214743.CDS.1112, g.214743.CDS.1104, g.214743.CDS.188, g.214743.CDS.328, g.214743.CDS.3319, g.214743.CDS.1860, g.214743.CDS.3819, g.214743.CDS.1275, g.214743.CDS.483, g.214743.CDS.4211, g.214743.CDS.2040, g.214743.CDS.385, g.214743.CDS.672, g.214743.CDS.547, g.214743.CDS.317, g.214743.CDS.5816, g.214743.CDS.582, g.214743.CDS.4351, g.214743.CDS.2162, g.214743.CDS.33, g.214743.CDS.2214, g.214743.CDS.643, g.214743.CDS.187, g.214743.CDS.4706, g.214743.CDS.578, g.214743.CDS.867, g.214743.CDS.3932, g.214743.CDS.3249, g.214743.CDS.5581, g.214743.CDS.1428, g.214743.CDS.1482, g.214743.CDS.1615